KBase model GCF_001305615.1: Pyrimidine metabolism
Organism: Actibacterium sp. EMB200-NS6
47 reactions and 39 genes.
The model file names no subsystems; reactions are grouped by the subsystem or pathway that their identifiers have in BiGG, VMH, KEGG or MetaCyc, so a group may be only a fragment of its pathway.

reaction | equation | compartment | EC | gene rule | PMID
rxn00364_c0: ATP:CMP phosphotransferase | ATP + CMP + H+ <-> ADP + CDP | cytosol | 2.7.4.14, 2.7.4.25 | TQ29_RS03735 | -
rxn00409_c0: ATP:CDP phosphotransferase | ATP + CDP <-> ADP + CTP | cytosol | 2.7.4.6 | TQ29_RS07565 | -
rxn00410_c0: UTP:ammonia ligase(ADP-forming) | ATP + NH3 + UTP <-> ADP + Phosphate + CTP + 2 H+ | cytosol | 6.3.4.2 | TQ29_RS12045 | -
rxn00407_c0: CTP aminohydrolase | H2O + CTP + H+ -> NH3 + UTP | cytosol | 3.5.4.13 | TQ29_RS07655 | -
rxn00412_c0: UTP:L-glutamine amido-ligase (ADP-forming) | H2O + ATP + L-Glutamine + UTP -> ADP + Phosphate + L-Glutamate + CTP + 2 H+ | cytosol | 6.3.4.2 | TQ29_RS12045 | -
rxn05235_c0: 2'-Deoxyuridine 5'-triphosphate:oxydized-thioredoxin 2'-oxidoreductase | CTP + trdrd -> H2O + dCTP + trdox | cytosol | 1.17.4.2 | - | -
rxn01673_c0: ATP:dCDP phosphotransferase | ATP + dCDP <-> ADP + dCTP | cytosol | 2.7.4.6 | TQ29_RS07565 | -
rxn01672_c0: dCTP aminohydrolase | H2O + H+ + dCTP -> NH3 + dUTP | cytosol | 3.5.4.13 | TQ29_RS07655 | -
rxn01678_c0: ATP:dUDP phosphotransferase | ATP + dUDP <-> ADP + dUTP | cytosol | 2.7.4.6 | TQ29_RS07565 | -
rxn01519_c0: dUTP nucleotidohydrolase | H2O + dUTP -> PPi + 2 H+ + dUMP | cytosol | 3.6.1.19, 3.6.1.23 | TQ29_RS02650 | -
rxn01518_c0: ATP:deoxyuridine 5'-phosphotransferase | ATP + Deoxyuridine <-> ADP + H+ + dUMP | cytosol | 2.7.1.21 | TQ29_RS03345 | -
rxn01521_c0: 2'-Deoxyuridine 5'-monophosphate phosphohydrolase | H2O + dUMP -> Phosphate + Deoxyuridine | cytosol | 3.1.3.5 | TQ29_RS04430 or TQ29_RS06500 | -
rxn01799_c0: deoxyuridine:orthophosphate 2-deoxy-D-ribosyltransferase | Phosphate + Deoxyuridine <-> Uracil + deoxyribose-1-phosphate | cytosol | 2.4.2.1, 2.4.2.23, 2.4.2.3 | TQ29_RS02490 | -
rxn00776_c0: uracil hydro-lyase (adding D-ribose 5-phosphate;pseudouridine-5'-phosphate-forming) | Uracil + ribose-5-phosphate -> H2O + Pseudouridine 5'-phosphate | cytosol | 3.2.-.-, 4.2.1.70 | (TQ29_RS16770 and TQ29_RS05150) or (TQ29_RS14805 and TQ29_RS13325 and TQ29_RS16830 and TQ29_RS04635 and TQ29_RS02090) | -
rxn00711_c0: UMP:diphosphate phospho-alpha-D-ribosyltransferase | Uracil + PRPP -> PPi + H+ + UMP | cytosol | 2.4.2.9 | TQ29_RS04330 | -
rxn00708_c0: Uridine 5'-monophosphate phosphohydrolase | H2O + UMP -> Phosphate + Uridine | cytosol | 3.1.3.5 | TQ29_RS04430 | -
rxn00119_c0: ATP:UMP phosphotransferase | ATP + H+ + UMP -> ADP + UDP | cytosol | 2.7.4.14, 2.7.4.22, 2.7.4.4 | - | -
rxn00720_c0: 5,6-Dihydrouracil:NADP+ oxidoreductase | NADP + Hydrouracil <-> NADPH + H+ + Uracil | cytosol | 1.3.1.2 | TQ29_RS13075 | -
rxn01146_c0: thymidine:phosphate deoxy-alpha-D-ribosyltransferase | Phosphate + Thymidine <-> Thymine + deoxyribose-1-phosphate | cytosol | 2.4.2.2, 2.4.2.4 | TQ29_RS04315 | -
rxn01028_c0: 5,6-Dihydrothymine:NADP+ oxidoreductase | NADP + Dihydrothymine <-> NADPH + H+ + Thymine | cytosol | 1.3.1.2 | TQ29_RS13075 | -
rxn01520_c0: 5,10-Methylenetetrahydrofolate:dUMP C-methyltransferase | 5-10-Methylenetetrahydrofolate + dUMP -> dTMP + Dihydrofolate | cytosol | 2.1.1.45 | TQ29_RS14470 | -
rxn01145_c0: Thymidylate 5'-phosphohydrolase | H2O + dTMP -> Phosphate + Thymidine | cytosol | 3.1.3.35, 3.1.3.5 | TQ29_RS04430 | -
rxn01143_c0: ATP:thymidine 5'-phosphotransferase | ATP + Thymidine <-> ADP + H+ + dTMP | cytosol | 2.7.1.21 | TQ29_RS03345 | -
rxn01513_c0: ATP:dTMP phosphotransferase | ATP + H+ + dTMP <-> ADP + dTDP | cytosol | 2.7.4.12, 2.7.4.13, 2.7.4.9 | TQ29_RS11515 | -
rxn01512_c0: ATP:dTDP phosphotransferase | ATP + dTDP <-> ADP + TTP | cytosol | 2.7.4.6 | TQ29_RS07565 | -
rxn05289_c0: NADPH:oxidized-thioredoxin oxidoreductase | NADPH + H+ + trdox <-> NADP + trdrd | cytosol | 1.6.4.5, 1.8.1.9 | TQ29_RS03145 | -
rxn00117_c0: ATP:UDP phosphotransferase | ATP + UDP <-> ADP + UTP | cytosol | 2.7.4.6 | TQ29_RS07565 | -
rxn01219_c0: ATP:dCMP phosphotransferase | ATP + H+ + dCMP <-> ADP + dCDP | cytosol | 2.7.4.14, 2.7.4.25 | TQ29_RS03735 | -
rxn01218_c0: 2'-Deoxycytidine 5'-monophosphate phosphohydrolase | H2O + dCMP -> Phosphate + Deoxycytidine | cytosol | 3.1.3.-, 3.1.3.5 | TQ29_RS04430 | -
rxn01800_c0: Deoxycytidine aminohydrolase | H2O + H+ + Deoxycytidine -> NH3 + Deoxyuridine | cytosol | 3.5.4.14, 3.5.4.5 | TQ29_RS04310 | -
rxn00717_c0: Cytosine aminohydrolase | H2O + H+ + Cytosine -> NH3 + Uracil | cytosol | 3.5.4.1 | TQ29_RS04130 and TQ29_RS11475 and TQ29_RS09685 | -
rxn01362_c0: Orotidine-5'-phosphate:diphosphate phospho-alpha-D-ribosyl-transferase | PRPP + Orotate -> PPi + H+ + Orotidylic acid | cytosol | 2.4.2.10 | TQ29_RS06550 | -
rxn00710_c0: orotidine-5'-phosphate carboxy-lyase (UMP-forming) | H+ + Orotidylic acid -> CO2 + UMP | cytosol | 4.1.1.23 | TQ29_RS16650 | -
rxn01465_c0: (S)-Dihydroorotate amidohydrolase | H2O + S-Dihydroorotate <-> H+ + N-Carbamoyl-L-aspartate | cytosol | 3.5.2.3 | TQ29_RS06555 and TQ29_RS15340 and TQ29_RS10645 | -
rxn02762_c0: 2',3'-Cyclic CMP 3'-nucleotidohydrolase | H2O + 2',3'-Cyclic CMP -> H+ + 3'-CMP | cytosol | 3.1.4.16 | TQ29_RS14945 | -
rxn00363_c0: Cytidine-5'-monophosphate phosphohydrolase | H2O + CMP -> Phosphate + Cytidine | cytosol | 3.1.3.5, 3.1.3.91 | TQ29_RS04430 | -
rxn00707_c0: ITP:cytidine 5'-phosphotransferase | ITP + Cytidine <-> CMP + H+ + IDP | cytosol | 2.7.1.48 | TQ29_RS03735 | -
rxn01368_c0: Cytidine aminohydrolase | H2O + H+ + Cytidine -> NH3 + Uridine | cytosol | 3.5.4.5 | TQ29_RS04310 | -
rxn02522_c0: 2',3'-Cyclic UMP 3'-nucleotidohydrolase | H2O + 2',3'-Cyclic UMP -> H+ + 3'-UMP | cytosol | 3.1.4.16 | TQ29_RS14945 | -
rxn01025_c0: 5-Methylcytosine aminohydrolase | H2O + H+ + 5-Methylcytosine -> NH3 + Thymine | cytosol | 3.5.4.1 | TQ29_RS04130 and TQ29_RS11475 and TQ29_RS09685 | -
rxn00714_c0: P1,P4-bis(5'-uridyl)-tetraphosphate uridylohydrolase | H2O + UppppU -> UTP + H+ + UMP | cytosol | 3.6.1.17 | TQ29_RS13920 | -
rxn00414_c0: hydrogen-carbonate:L-glutamine amido-ligase (ADP-forming, carbamate-phosphorylating) | H2O + 2 ATP + L-Glutamine + H2CO3 -> 2 ADP + Phosphate + L-Glutamate + 2 H+ + Carbamoylphosphate | cytosol | 6.3.5.5 | TQ29_RS03360 and TQ29_RS11765 | -
rxn01018_c0: Carbamoyl-phosphate:L-aspartate carbamoyltransferase | L-Aspartate + Carbamoylphosphate -> Phosphate + H+ + N-Carbamoyl-L-aspartate | cytosol | 2.1.3.2 | TQ29_RS15335 | -
rxn01626_c0: 5,6-Dihydrouracil amidohydrolase | H2O + Hydrouracil -> H+ + 3-Ureidopropanoate | cytosol | 3.5.2.2 | TQ29_RS13050 | -
rxn00654_c0: N-Carbamoyl-beta-alanine amidohydrolase | H2O + 2 H+ + 3-Ureidopropanoate -> CO2 + NH3 + beta-Alanine | cytosol | 3.5.1.6 | TQ29_RS13060 and TQ29_RS07925 | -
rxn02190_c0: 5,6-Dihydrothymine amidohydrolase | H2O + Dihydrothymine -> H+ + 3-Ureidoisobutyrate | cytosol | 3.5.2.2 | TQ29_RS13050 | -
rxn03188_c0: 3-Ureidoisobutyrate amidohydrolase | H2O + 2 H+ + 3-Ureidoisobutyrate -> CO2 + NH3 + 3-Aminoisobutanoate | cytosol | 3.5.1.6 | TQ29_RS13060 and TQ29_RS07925 | -